EMBL GEMs Mesonia phycicola DSM 21425: Transport
Organism: Mesonia phycicola DSM 21425
41 reactions and 20 genes.
The model file names no subsystems; reactions are grouped by the subsystem or pathway that their identifiers have in BiGG, VMH, KEGG or MetaCyc, so a group may be only a fragment of its pathway.

1. L arabinitol transport via passive diffusion
   L Arabinitol [extracellular space] <=> L Arabinitol [cytosol]

2. Adenosine transport in via proton symport
   Adenosine [extracellular space] + H+ [extracellular space] => Adenosine [cytosol] + H+ [cytosol]
   Genes: WP_073152326.1

3. L aspartate reversible transport via proton symport
   L-Aspartate [extracellular space] + H+ [extracellular space] <=> L-Aspartate [cytosol] + H+ [cytosol]
   Genes: WP_073148122.1

4. Cadmium transport out via ABC system, EC 3.6.3.46
   ATP [cytosol] + Cadmium [cytosol] + H2O [cytosol] => ADP [cytosol] + H+ [cytosol] + Phosphate [cytosol] + Cadmium [extracellular space]
   Genes: WP_084112953.1

5. Cadminum transport out via antiport
   Cadmium [cytosol] + H+ [extracellular space] + Potassium [extracellular space] => H+ [cytosol] + Potassium [cytosol] + Cadmium [extracellular space]
   Genes: WP_073149315.1

6. Citrate transport in via Ni complex
   Citrate [extracellular space] + H+ [extracellular space] + Nickel [extracellular space] => Citrate [cytosol] + H+ [cytosol] + Nickel [cytosol]

7. Cobalt (Co+2) transport via diffusion (extracellular to cytoplasm)
   Co2+ [cytosol] <=> Co2+ [extracellular space]
   Genes: WP_073149558.1

8. Copper export via ATPase, EC 3.6.3.4
   ATP [cytosol] + Cu2+ [cytosol] + H2O [cytosol] => ADP [cytosol] + H+ [cytosol] + Phosphate [cytosol] + Cu2+ [extracellular space]
   Genes: WP_073151677.1

9. Cys Gly transport in via symport
   Cys-Gly [extracellular space] + H+ [extracellular space] => Cys-Gly [cytosol] + H+ [cytosol]

10. Cytidine transport in via proton symport
   Cytidine [extracellular space] + H+ [extracellular space] => Cytidine [cytosol] + H+ [cytosol]
   Genes: WP_073152326.1

11. Dodecanoate transport via proton symport
   Dodecanoate (n-C12:0) [periplasm] + H+ [periplasm] => Dodecanoate (n-C12:0) [cytosol] + H+ [cytosol]
   Genes: WP_084112736.1

12. Dihydroxyacetone transport via facilitated diffusion
   Dihydroxyacetone [extracellular space] <=> Dihydroxyacetone [cytosol]

13. Iron (II) transport via ABC system
   ATP [cytosol] + H2O [cytosol] + Fe2+ [extracellular space] => ADP [cytosol] + Fe2+ [cytosol] + H+ [cytosol] + Phosphate [cytosol]
   Genes: WP_073150468.1 or WP_073151933.1

14. D galactose transport in via proton symport
   D-Galactose [extracellular space] + H+ [extracellular space] => D-Galactose [cytosol] + H+ [cytosol]
   Genes: WP_073152533.1

15. Galactitol transport via PEP:Pyr PTS
   Phosphoenolpyruvate [cytosol] + Galactitol [extracellular space] => Galactitol 1-phosphate [cytosol] + Pyruvate [cytosol]

16. D-galacturonate transport via proton symport, reversible
   D-Galacturonate [extracellular space] + H+ [extracellular space] <=> D-Galacturonate [cytosol] + H+ [cytosol]
   Genes: WP_073153011.1

17. D-glucuronate transport via proton symport, reversible
   D-Glucuronate [extracellular space] + H+ [extracellular space] <=> D-Glucuronate [cytosol] + H+ [cytosol]
   Genes: WP_073153011.1

18. Glucan transport via ATP transporter
   ATP [cytosol] + H2O [cytosol] + Beta-1,3/1,4-glucan (Barley, n=6, Glc beta1->3,4 Glc) [extracellular space] => ADP [cytosol] + H+ [cytosol] + Phosphate [cytosol] + Beta-1,3/1,4-glucan (Barley, n=6, Glc beta1->3,4 Glc) [cytosol]

19. Glucan transport via ATP transporter
   ATP [cytosol] + H2O [cytosol] + Beta-1,3/1,4-glucan (Barley, n=4, Glc beta1->3,4 Glc) [extracellular space] => ADP [cytosol] + H+ [cytosol] + Phosphate [cytosol] + Beta-1,3/1,4-glucan (Barley, n=4, Glc beta1->3,4 Glc) [cytosol]

20. L glutamate transport via proton symport  reversible
   L-Glutamate [extracellular space] + H+ [extracellular space] <=> L-Glutamate [cytosol] + H+ [cytosol]
   Genes: WP_073148122.1

21. Na+/glutamate symport
   L-Glutamate [extracellular space] + Sodium [extracellular space] => L-Glutamate [cytosol] + Sodium [cytosol]
   Genes: WP_073148122.1

22. Glycine betaine transport via proton symport, reversible
   Glycine betaine [extracellular space] + H+ [extracellular space] <=> Glycine betaine [cytosol] + H+ [cytosol]
   Genes: WP_073148018.1

23. Glycerol transport via uniport (facilitated diffusion)
   Glycerol [extracellular space] => Glycerol [cytosol]
   Genes: WP_073150202.1

24. Hexadecanoate transport via proton symport
   H+ [periplasm] + Hexadecanoate (n-C16:0) [periplasm] => H+ [cytosol] + Hexadecanoate (n-C16:0) [cytosol]
   Genes: WP_073151412.1

25. Potassium transport via uniport (facilitated diffusion)
   Potassium [extracellular space] => Potassium [cytosol]
   Genes: WP_073151557.1

26. L-leucine transport in via sodium symport
   L-Leucine [periplasm] + Sodium [periplasm] <=> L-Leucine [cytosol] + Sodium [cytosol]

27. L lysine transport out via proton antiport reversible
   L-Lysine [cytosol] + H+ [extracellular space] => H+ [cytosol] + L-Lysine [extracellular space]
   Genes: WP_073152564.1

28. Malate HNa lactate antiporter
   L-Lactate [cytosol] + Sodium [cytosol] + 2 H+ [extracellular space] + L-Malate [extracellular space] => 2 H+ [cytosol] + L-Malate [cytosol] + L-Lactate [extracellular space] + Sodium [extracellular space]
   Genes: WP_073149802.1

29. MALTHPabc
   ATP [cytosol] + H2O [cytosol] + Maltoheptaose [extracellular space] => ADP [cytosol] + H+ [cytosol] + Maltoheptaose [cytosol] + Phosphate [cytosol]

30. Maltohexaose transport via ABC system
   ATP [cytosol] + H2O [cytosol] + Maltohexaose [extracellular space] => ADP [cytosol] + H+ [cytosol] + Maltohexaose [cytosol] + Phosphate [cytosol]

31. Magnesium transport in/out via permease (no H+)
   Magnesium [extracellular space] => Magnesium [cytosol]
   Genes: WP_073149558.1 or WP_073150343.1

32. O-antigen unit (O5) translocase
   H+ [periplasm] + Undecaprenyl diphosphate galactose-rhamnose-mannose-abequose-acetyl [cytosol] => H+ [cytosol] + Undecaprenyl diphosphate galactose-rhamnose-mannose-abequose-acetyl [periplasm]

33. O-antigen unit (O5) translocase
   Undecaprenyl diphosphate galactose-rhamnose-mannose-abequose-acetyl [periplasm] => Undecaprenyl diphosphate galactose-rhamnose-mannose-abequose-acetyl [extracellular space]

34. Octadecanoate transport via proton symport
   H+ [periplasm] + Octadecanoate (n-C18:0) [periplasm] => H+ [cytosol] + Octadecanoate (n-C18:0) [cytosol]

35. PACt2r
   H+ [extracellular space] + Phenylacetic acid [extracellular space] <=> H+ [cytosol] + Phenylacetic acid [cytosol]

36. Sulfate transport in via proton symport
   H+ [extracellular space] + Sulfate [extracellular space] => H+ [cytosol] + Sulfate [cytosol]
   Genes: WP_073149319.1

37. Sulfur diffusion
   Sulfur [extracellular space] <=> Sulfur [cytosol]
   Genes: none (spontaneous)

38. Thymidine transport in via proton symport
   H+ [extracellular space] + Thymidine [extracellular space] => H+ [cytosol] + Thymidine [cytosol]
   Genes: WP_073152326.1

39. Tetradecanoate transport via proton symport
   H+ [periplasm] + Tetradecanoate (n-C14:0) [periplasm] => H+ [cytosol] + Tetradecanoate (n-C14:0) [cytosol]
   Genes: WP_084112736.1

40. D-xylose transport in via proton symport
   H+ [extracellular space] + D-Xylose [extracellular space] => H+ [cytosol] + D-Xylose [cytosol]
   Genes: WP_073148827.1

41. Zinc transport out via antiport
   Zinc [cytosol] + H+ [extracellular space] + Potassium [extracellular space] => H+ [cytosol] + Potassium [cytosol] + Zinc [extracellular space]
   Genes: WP_073149315.1

Genes: WP_073152326.1, WP_073148122.1, WP_084112953.1, WP_073149315.1, WP_073149558.1, WP_073151677.1, WP_084112736.1, WP_073150468.1, WP_073151933.1, WP_073152533.1, WP_073153011.1, WP_073148018.1, WP_073150202.1, WP_073151412.1, WP_073151557.1, WP_073152564.1, WP_073149802.1, WP_073150343.1, WP_073149319.1, WP_073148827.1